MapMan bin: Photosynthesis > photophosphorylation > photosystem II > PS-II complex > component PsbY
Species: Spirodela polyrhiza
Database: MapMan bin assignment (PLAZA 5.0)
Identifier: 1.1.1.2.13
Parent bin: Photosynthesis > photophosphorylation > photosystem II > PS-II complex

Genes assigned to this bin (2):
- Spipo15G0040400
- Spipo7G0062500
